Protein homeostasis > ubiquitin-proteasome system > N-degron pathways > Pro/N-degron pathway > GID ubiquitination complex > component GID9
Saccharum spontaneum, MapMan bin assignment (PLAZA 5.0)

Identifier: 19.2.1.3.1.9
Parent bin: Protein homeostasis > ubiquitin-proteasome system > N-degron pathways > Pro/N-degron pathway > GID ubiquitination complex

Genes assigned to this bin (2):
- Sspon.07G0012360-2B
- Sspon.07G0012360-1A
